Streptomycin biosynthesis in Ehrlichia japonica
Subsystem of KBase model GCF_000632845.1, a genome-scale metabolic model of Ehrlichia japonica. It holds 5 reactions and 1 gene.
The model file names no subsystems; reactions are grouped by the subsystem or pathway that their identifiers have in BiGG, VMH, KEGG or MetaCyc, so a group may be only a fragment of its pathway.

1. 1D-myo-Inositol 3-phosphate phosphohydrolase, EC 3.1.3.25
   H2O + Inositol 3-phosphate -> Phosphate + L-Inositol  (cytosol)
   Genes: EHF_RS03060
   KEGG R01187

2. dTTP:alpha-D-glucose-1-phosphate thymidylyltransferase, EC 2.7.7.24
   Glucose-1-phosphate + TTP -> PPi + dTDPglucose  (cytosol)
   KEGG R02328

3. dTDPglucose 4,6-hydro-lyase, EC 4.2.1.46
   dTDPglucose -> H2O + dTDP-4-oxo-6-deoxy-D-glucose  (cytosol)
   KEGG R06513

4. dTDP-4-dehydro-6-deoxy-D-glucose 3,5-epimerase, EC 5.1.3.13
   dTDP-4-oxo-6-deoxy-D-glucose -> dTDP-4-oxo-L-rhamnose  (cytosol)
   KEGG R06514

5. dTDP-6-deoxy-L-mannose:NADP+ 4-oxidoreductase, EC 1.1.1.133
   NADPH + H+ + dTDP-4-oxo-L-rhamnose -> NADP + dTDP-rhamnose  (cytosol)
   KEGG R02777